Pathway: Inositol phosphate metabolism - Streptomyces alfalfae
KEGG pathway ssia00562
Organism: Streptomyces alfalfae (Prokaryotes > Bacteria > Actinomycetota > Streptomyces)
Genes are placed on KEGG's reference pathway by orthology. The organism may not use every step.
Class: Metabolism > Carbohydrate metabolism

## Reactions
  1D-myo-Inositol 3-phosphate => myo-Inositol. 1D-myo-Inositol 3-phosphate + H2O <=> myo-Inositol + Orthophosphate (R01187, EC 3.1.3.25). Catalysed by myo-inositol-1(or 4)-monophosphatase: A7J05_01885, A7J05_09735.
  1-Phosphatidyl-D-myo-inositol => Inositol 1-phosphate. 1-Phosphatidyl-D-myo-inositol + H2O <=> Inositol 1-phosphate + 1,2-Diacyl-sn-glycerol (R03332, EC 3.1.4.3, 4.6.1.13). Catalysed by phospholipase C: A7J05_05580, A7J05_11335; 1-phosphatidylinositol phosphodiesterase: A7J05_02995.
  Inositol 1-phosphate => myo-Inositol. Inositol 1-phosphate + H2O <=> myo-Inositol + Orthophosphate (R01185, EC 3.1.3.25). Catalysed by myo-inositol-1(or 4)-monophosphatase: A7J05_01885, A7J05_09735.
  myo-Inositol <=> 2,4,6/3,5-Pentahydroxycyclohexanone. myo-Inositol + NAD+ <=> 2,4,6/3,5-Pentahydroxycyclohexanone + NADH + H+ (R01183, EC 1.1.1.18). Catalysed by myo-inositol 2-dehydrogenase / D-chiro-inositol 1-dehydrogenase: A7J05_03350, A7J05_07630.
  2,4,6/3,5-Pentahydroxycyclohexanone <=> 3D-3,5/4-Trihydroxycyclohexane-1,2-dione. 2,4,6/3,5-Pentahydroxycyclohexanone <=> 3D-3,5/4-Trihydroxycyclohexane-1,2-dione + H2O (R02782, EC 4.2.1.44). Catalysed by inosose dehydratase: A7J05_23545.
  3D-3,5/4-Trihydroxycyclohexane-1,2-dione => 5-Deoxy-D-glucuronate. 3D-3,5/4-Trihydroxycyclohexane-1,2-dione + H2O <=> 5-Deoxy-D-glucuronate (R08603, EC 3.7.1.22). Catalysed by 3D-(3,5/4)-trihydroxycyclohexane-1,2-dione acylhydrolase (decyclizing): A7J05_23565.
  5-Deoxy-D-glucuronate <=> 2-Deoxy-5-keto-D-gluconic acid (R08503, EC 5.3.1.30). Catalysed by 5-deoxy-glucuronate isomerase: A7J05_23560.
  2-Deoxy-5-keto-D-gluconic acid => 2-Deoxy-5-keto-D-gluconic acid 6-phosphate. 2-Deoxy-5-keto-D-gluconic acid + ATP <=> 2-Deoxy-5-keto-D-gluconic acid 6-phosphate + ADP (R05661, EC 2.7.1.92). Catalysed by 5-dehydro-2-deoxygluconokinase: A7J05_23550.
  3-Oxopropanoate => Acetyl-CoA. 3-Oxopropanoate + CoA + NAD+ <=> Acetyl-CoA + CO2 + NADH + H+ (R00705, EC 1.2.1.18, 1.2.1.27). Catalysed by malonate-semialdehyde dehydrogenase (acetylating) / methylmalonate-semialdehyde dehydrogenase: A7J05_23570.
  3-Oxopropanoate => Acetyl-CoA. 3-Oxopropanoate + CoA + NADP+ <=> Acetyl-CoA + CO2 + NADPH + H+ (R00706, EC 1.2.1.18). Catalysed by malonate-semialdehyde dehydrogenase (acetylating) / methylmalonate-semialdehyde dehydrogenase: A7J05_23570.
  Glycerone phosphate => D-Glyceraldehyde 3-phosphate. D-Glyceraldehyde 3-phosphate <=> Glycerone phosphate (R01015, EC 5.3.1.1). Catalysed by triosephosphate isomerase (TIM): A7J05_27255.
  1D-myo-Inositol 3-phosphate => 1-Phosphatidyl-1D-myo-inositol 3-phosphate. 1D-myo-Inositol 3-phosphate + CDP-diacylglycerol <=> 1-Phosphatidyl-1D-myo-inositol 3-phosphate + CMP (R13328, EC 2.7.8.-). Catalysed by phosphatidylinositol phosphate synthase: A7J05_29455.
  myo-Inositol 4-phosphate => myo-Inositol. myo-Inositol 4-phosphate + H2O <=> myo-Inositol + Orthophosphate (R01186, EC 3.1.3.25). Catalysed by myo-inositol-1(or 4)-monophosphatase: A7J05_01885, A7J05_09735.
  Phytic acid => D-myo-Inositol 1,2,4,5,6-pentakisphosphate. Phytic acid + H2O <=> D-myo-Inositol 1,2,4,5,6-pentakisphosphate + Orthophosphate (R03371, EC 3.1.3.8). Catalysed by 3-phytase: A7J05_31335.
  D-Glucose 6-phosphate <=> 1D-myo-Inositol 3-phosphate (R07324, EC 5.5.1.4). Catalysed by myo-inositol-1-phosphate synthase: A7J05_05890, A7J05_18005.
  1D-chiro-Inositol <=> 1-Keto-D-chiro-inositol. 1D-chiro-Inositol + NAD+ <=> 1-Keto-D-chiro-inositol + NADH + H+ (R09951, EC 1.1.1.369). Catalysed by myo-inositol 2-dehydrogenase / D-chiro-inositol 1-dehydrogenase: A7J05_03350, A7J05_07630.
